Protoheme biosynthesis in Moschus moschiferus

Class: Porphyrin-containing compound metabolism. Proteins placed by automatic annotation (unreviewed entries).

Sub-pathway: protoheme from protoporphyrin-IX
Step 1 of 1: protoporphyrin ferrochelatase (EC 4.98.1.1). Genes: ENSMMSG00000013699.1 (A0A8C6DM37), ENSMMSG00000005331.1 (A0A8C6FI11)
  heme b + 2 H(+) = protoporphyrin IX + Fe(2+) [RHEA:22584]
